Cell wall organisation > pectin > homogalacturonan > modification and degradation > pectin methylesterase
Marchantia polymorpha, MapMan bin assignment (PLAZA 5.0)

Identifier: 21.3.1.2.1
Parent bin: Cell wall organisation > pectin > homogalacturonan > modification and degradation

Genes assigned to this bin (13):
- Mapoly0001s0096
- Mapoly0004s0080
- Mapoly0007s0111
- Mapoly0028s0010
- Mapoly0055s0109
- Mapoly0056s0025
- Mapoly0066s0024
- Mapoly0072s0087
- Mapoly0077s0062
- Mapoly0103s0067
- Mapoly0141s0002
- Mapoly0176s0016
- Mapoly0259s0002
